A KEGG organism pathway
Organism: Mycolicibacterium phlei (Prokaryotes > Bacteria > Actinomycetota > Mycolicibacterium)
Genes are placed on KEGG's reference pathway by orthology. The organism may not use every step.
Only part of this genome's gene assignments is listed here.

Genes:
  tcyB_1 (MPHLCCUG_00283): L-cystine transport system substrate-binding protein [K02424]
  sigA (MPHLCCUG_03108): RNA polymerase primary sigma factor [K03086]

This pathway is Flagellar assembly - Mycolicibacterium phlei.
KEGG pathway mphl02040
Class: Cellular Processes > Cell motility
